# Oxidative phosphorylation - Ooceraea biroi (clonal raider ant)
KEGG pathway obo00190
Organism: Ooceraea biroi (clonal raider ant) (Eukaryotes > Animals > Insects > Hymenoptera)
Projected from a reference pathway through KEGG orthologs, so not all of it need apply to this organism.
Class: Metabolism > Energy metabolism

Reactions
* Succinate + Quinone => Fumarate + Hydroquinone. Quinone + Succinate <=> Hydroquinone + Fumarate (R02164, EC 1.3.5.1). Catalysed by succinate dehydrogenase (ubiquinone) flavoprotein subunit: 105285123, SdhA (105285126); succinate dehydrogenase (ubiquinone) iron-sulfur subunit: 105286031, SdhB (105286126); succinate dehydrogenase (ubiquinone) cytochrome b560 subunit: 105279356; succinate dehydrogenase (ubiquinone) membrane anchor subunit: SdhD (105280555).
* Ubiquinone + NADH + H+ => Ubiquinol + NAD+. Ubiquinone + NADH + H+ + 4 H+ <=> Ubiquinol + NAD+ + 4 H+ (R11945, EC 7.1.1.2). Catalysed by NADH dehydrogenase (ubiquinone) Fe-S protein 1: ND-75 (105285245); NADH dehydrogenase (ubiquinone) Fe-S protein 2: ND-49 (105287874); NADH dehydrogenase (ubiquinone) Fe-S protein 3: ND-30 (105279161); NADH dehydrogenase (ubiquinone) Fe-S protein 7: 105277895; NADH dehydrogenase (ubiquinone) Fe-S protein 8: ND-23 (105287633); NADH dehydrogenase (ubiquinone) flavoprotein 1: ND-51 (105275636); NADH dehydrogenase (ubiquinone) flavoprotein 2: ND-24 (105286269).
* Ubiquinone + Succinate <=> Ubiquinol + Fumarate (R13223, EC 1.3.5.1). Catalysed by succinate dehydrogenase (ubiquinone) flavoprotein subunit: 105285123, SdhA; succinate dehydrogenase (ubiquinone) iron-sulfur subunit: 105286031, SdhB.

Other genes on the map
* ND-18 (105275270): NADH:ubiquinone oxidoreductase subunit 18 [K03937]
* ND-15 (105275454): NADH dehydrogenase (ubiquinone) 15 kDa subunit [K03938]
* ND-13A (105278301): NADH dehydrogenase (ubiquinone) 13 kDa A subunit [K03939]
* 113562300: uncharacterized protein LOC113562300 [K03945]
* ND-B8 (105278838): NADH dehydrogenase (ubiquinone) B8 subunit [K03946]
* ND-MLRQ (105285708): NADH dehydrogenase (ubiquinone) MLRQ subunit [K03948]
* ND-13B (105275884): NADH dehydrogenase (ubiquinone) subunit ND-13B isoform X1 [K03949]
* ND-B14 (105278259): NADH dehydrogenase (ubiquinone) B14 subunit [K03950]
* 105275498: NADH dehydrogenase [ubiquinone] 1 alpha subcomplex subunit 7 [K03951]
* ND-19 (105283176): NADH dehydrogenase [ubiquinone] 1 alpha subcomplex subunit 8 [K03952]
* ND-39 (105280457): NADH:ubiquinone oxidoreductase subunit 39 [K03953]
* ND-42 (105284466): NADH dehydrogenase (ubiquinone) subunit ND-42 [K03954]
* ND-ACP (105275014): NADH dehydrogenase (ubiquinone) acyl carrier protein isoform X1 [K03955]
* 105285202: uncharacterized protein LOC105285202 isoform X1 [K03956]
* ND-B17.2 (105275501): NADH dehydrogenase (ubiquinone) B17.2 subunit [K11352]
* ND-B16.6 (105276965): NADH dehydrogenase (ubiquinone) B16.6 subunit [K11353]
* 105274570: NADH dehydrogenase [ubiquinone] 1 beta subcomplex subunit 1 [K03957]
* Ndufb2 (105282179): NADH dehydrogenase (ubiquinone) 1 beta subcomplex, 2, 8kDa [K03958]
* ND-B12 (105281831): NADH dehydrogenase [ubiquinone] 1 beta subcomplex subunit 3 [K03959]
* ND-SGDH (105284912): NADH dehydrogenase (ubiquinone) SGDH subunit [K03961]
* ND-B18 (105285817): NADH dehydrogenase (ubiquinone) B18 subunit [K03963]
* ND-ASHI (105280794): NADH:ubiquinone oxidoreductase subunit ASHI [K03964]
* ND-B22 (105282062): NADH dehydrogenase (ubiquinone) B22 subunit [K03965]
* ND-PDSW (105284487): NADH dehydrogenase (ubiquinone) PDSW subunit [K03966]
* NP15.6 (105285914): NADH dehydrogenase [ubiquinone] 1 beta subcomplex subunit NP15.6 [K11351]
* ND-B14.5B (105275793): NADH dehydrogenase (ubiquinone) B14.5 B subunit [K03968]
* 105277719: cytochrome b-c1 complex subunit Rieske, mitochondrial [K00411; EC 7.1.1.8]
* RFeSP (105278497): Rieske iron-sulfur protein isoform X1 [K00411; EC 7.1.1.8]
* Cyt-c1 (105276008): cytochrome c1 [K00413]
* 105279184: cytochrome c1-2, heme protein, mitochondrial isoform X1 [K00413]
* UQCR-C2 (105275723): ubiquinol-cytochrome c reductase core protein 2 [K00415]
* UQCR-11 (105283533): ubiquinol-cytochrome c reductase 11 kDa subunit [K00416]
* 105286188: cytochrome b-c1 complex subunit 7 isoform X1 [K00417]
* 105277913: cytochrome b-c1 complex subunit 8 [K00418]
* UQCR-Q (105285587): ubiquinol-cytochrome c reductase ubiquinone-binding protein [K00418]
* 105286453: cytochrome b-c1 complex subunit 8 [K00418]
* ox (105276790): ubiquinol-cytochrome C reductase complex subunit oxen [K00419]
* UQCR-6.4 (105274444): ubiquinol-cytochrome c reductase 6.4 kDa subunit [K00420]
* Cox10 (105274662): cytochrome c oxidase assembly factor 10 isoform X1 [K02257; EC 2.5.1.141]
* 105284212: cytochrome c oxidase subunit 4 isoform 1, mitochondrial [K02263]
* COX5A (105286845): cytochrome c oxidase subunit 5A [K02264]
* 105284002: cytochrome c oxidase subunit 5B, mitochondrial [K02265]
* 105281623: cytochrome c oxidase subunit 6A1, mitochondrial [K02266]
* 105283537: uncharacterized protein LOC105283537 [K02267]
* cype (105278546): cytochrome c oxidase subunit cyclope [K02268]
* COX7C (105278074): cytochrome c oxidase subunit 7C [K02272]
* Cox11 (105286754): cytochrome c oxidase copper chaperone COX11 [K02258]
* Cox17 (105274975): cytochrome c oxidase copper chaperone COX17 [K02260]
* CytC (105277656): mitochondrial cytochrome C [K08738]
* blw (105282150): ATP synthase subunit alpha blw, mitochondrial [K02132]
* ATPsynbeta (105285659): ATP synthase, beta subunit [K02133; EC 7.1.2.2]
* ATPsyngamma (105274863): ATP synthase, gamma subunit [K02136]
* ATPsyndelta (105278824): ATP synthase, delta subunit [K02134]
* 105279005: protein stunted isoform X1 [K02135]
* ATPsynO (105283803): ATP synthase subunit O, mitochondrial isoform X1 [K02137]
* ATPsynB (105285693): ATP synthase subunit b, mitochondrial [K02127]
* ATPsynC (105278655): ATP synthase, subunit C [K02128]
* 105275777: ATP synthase subunit d, mitochondrial [K02138]
* ATPsynE (105279259): ATP synthase, subunit E [K02129]
* ATPsynF (105276108): ATP synthase, subunit F [K02130]
* 105277804: ATP synthase subunit g, mitochondrial [K02140]
* 105276606: ATP synthase-coupling factor 6, mitochondrial [K02131]
* 105286286: V-type proton ATPase catalytic subunit A [K02145; EC 7.1.2.2]
* Vha55 (105274872): V-type proton ATPase subunit Vha55 [K02147]
* Vha44 (105276503): V-type proton ATPase subunit Vha44 isoform X2 [K02148]
* 105282306: V-type proton ATPase subunit D [K02149]
* Vha36-1 (105287731): V-type proton ATPase subunit Vha36-1 [K02149]
* Vha26 (105284472): V-type proton ATPase subunit Vha26 [K02150]
* Vha14-1 (105279769): V-type proton ATPase subunit Vha14-1 [K02151]
* Vha13 (105277432): V-type proton ATPase subunit Vha13 [K02152]
* Vha100-2 (105285377): V-type ATPase subunit a family protein Vha100-2 [K02154]
* Vha100-1 (105285965): V-type ATPase subunit a family protein Vha100-1 isoform X1 [K02154]
* Vha16 (105284445): vacuolar H+ ATP synthase 16 kDa proteolipid subunit [K02155]
* 105280790: V-type proton ATPase 21 kDa proteolipid subunit [K03661]
* VhaAC39-1 (105277773): V-type proton ATPase subunit VhaAC39-1 [K02146]
* 105288006: V-type proton ATPase subunit e 2 [K02153]
* 105281677: uncharacterized protein LOC105281677 [K03662]
* Nurf-38 (105286470): inorganic pyrophosphatase Nurf-38 isoform X1 [K11726; EC 3.6.1.1]

Modules complete in this genome
* NADH dehydrogenase (ubiquinone) Fe-S protein/flavoprotein complex, mitochondria (M00143)
* Succinate dehydrogenase (ubiquinone) (M00148)
